Organism: Deinococcus arcticus. Proteins placed by automatic annotation (unreviewed entries).

Sub-pathway: NAD(+) from deamido-NAD(+) (ammonia route)
Step 1 of 1: NAD(+) synthase (EC 6.3.1.5). Genes: nadE (C8263_02320, A0A2T3WCG2)
  deamido-NAD(+) + NH4(+) + ATP = AMP + diphosphate + NAD(+) + H(+) [RHEA:21188]

Sub-pathway: iminoaspartate from L-aspartate (oxidase route)
Step 1 of 1: L-aspartate oxidase (EC 1.4.3.16). Genes: C8263_02515 (A0A2T3WBL3)
  L-aspartate + O2 = iminosuccinate + H2O2 [RHEA:25876]

Sub-pathway: quinolinate from L-kynurenine
Step 2 of 3: kynureninase (EC 3.7.1.3). Genes: kynU (C8263_06550, A0A2T3W983)
  3-hydroxy-L-kynurenine + H2O = 3-hydroxyanthranilate + L-alanine + H(+) [RHEA:25143]
  L-kynurenine + H2O = anthranilate + L-alanine + H(+) [RHEA:16813]

Sub-pathway: quinolinate from iminoaspartate
Step 1 of 1: quinolinate synthase (EC 2.5.1.72). Genes: nadA (C8263_02525, A0A2T3WBF1)
  iminosuccinate + dihydroxyacetone phosphate = quinolinate + phosphate + 2 H2O + H(+) [RHEA:25888]

Sub-pathway: nicotinate D-ribonucleotide from quinolinate
Step 1 of 1: nicotinate-nucleotide diphosphorylase (carboxylating) (EC 2.4.2.19). Genes: nadC (C8263_02520, A0A2T3WBF6)
  nicotinate beta-D-ribonucleotide + CO2 + diphosphate = quinolinate + 5-phospho-alpha-D-ribose 1-diphosphate + 2 H(+) [RHEA:12733]

Pathway: NAD(+) biosynthesis (cofactor biosynthesis) in Deinococcus arcticus.
